A KEGG organism pathway
Organism: Marinithermus hydrothermalis (Prokaryotes > Bacteria > Deinococcota > Marinithermus)
The steps and any description are KEGG's general ones. This genome's genes are matched to them by orthology.

Genes:
* Marky_0969: DNA polymerase III, epsilon subunit [K02342; EC 2.7.7.7]
* Marky_1812: Exonuclease RNase T and DNA polymerase III [K02342; EC 2.7.7.7]
* Marky_0569: DNA polymerase III, alpha subunit [K02337; EC 2.7.7.7]
* Marky_2165: DNA polymerase III, subunits gamma and tau [K02343; EC 2.7.7.7]
* Marky_0202: DNA polymerase III, delta prime subunit [K02341; EC 2.7.7.7]
* Marky_1589: DNA polymerase III, delta subunit [K02340; EC 2.7.7.7]
* Marky_0002: DNA polymerase III, beta subunit [K02338; EC 2.7.7.7]
* Marky_0084: replicative DNA helicase [K02314; EC 5.6.2.3]
* Marky_0889: DNA primase [K02316; EC 2.7.7.101]
* Marky_0087: single-strand binding protein [K03111]
* Marky_0915: Ribonuclease H [K03469; EC 3.1.26.4]
* Marky_0298: Ribonuclease H [K03470; EC 3.1.26.4]
* Marky_1136: DNA polymerase I [K02335; EC 2.7.7.7]
* Marky_0991: DNA ligase [K01972; EC 6.5.1.2]

This pathway is DNA replication - Marinithermus hydrothermalis.
KEGG pathway mhd03030
Class: Genetic Information Processing > Replication and repair
